Pyridoxine 5'-phosphate biosynthesis in Pseudochrobactrum asaccharolyticum

Class: Cofactor biosynthesis. Proteins placed by automatic annotation (unreviewed entries).

Sub-pathway: pyridoxine 5'-phosphate from D-erythrose 4-phosphate
Step 4 of 5: 4-hydroxythreonine-4-phosphate dehydrogenase (EC 1.1.1.262). Genes: pdxA (DFR47_101434, A0A366E8Y1)
  4-(phosphooxy)-L-threonine + NAD(+) = 3-amino-2-oxopropyl phosphate + CO2 + NADH [RHEA:32275]
Step 5 of 5: pyridoxine 5'-phosphate synthase (EC 2.6.99.2). Genes: pdxJ (DFR47_104282, A0A366DXT8)
  3-amino-2-oxopropyl phosphate + 1-deoxy-D-xylulose 5-phosphate = pyridoxine 5'-phosphate + phosphate + 2 H2O + H(+) [RHEA:15265]
